(R)-pantothenate biosynthesis in Methylobacterium nodulans ORS 2060

Class: Cofactor biosynthesis. Proteins placed by automatic annotation (unreviewed entries).

Sub-pathway: (R)-pantoate from 3-methyl-2-oxobutanoate
Step 1 of 2: 3-methyl-2-oxobutanoate hydroxymethyltransferase (EC 2.1.2.11). Genes: panB (Mnod_4516, B8ICZ2), panB (Mnod_8061, B8IX11)
  (6R)-5,10-methylene-5,6,7,8-tetrahydrofolate + 3-methyl-2-oxobutanoate + H2O = 2-dehydropantoate + (6S)-5,6,7,8-tetrahydrofolate [RHEA:11824]
Step 2 of 2: 2-dehydropantoate 2-reductase (EC 1.1.1.169). Genes: Mnod_6687 (B8IEV5), Mnod_1448 (B8INB6), Mnod_0050 (B8IU56)
  (R)-pantoate + NADP(+) = 2-dehydropantoate + NADPH + H(+) [RHEA:16233]

Sub-pathway: (R)-pantothenate from (R)-pantoate and beta-alanine
Step 1 of 1: pantoate--beta-alanine ligase (AMP-forming) (EC 6.3.2.1). Genes: panC (Mnod_1014, B8IHY4)
  (R)-pantoate + beta-alanine + ATP = (R)-pantothenate + AMP + diphosphate + H(+) [RHEA:10912]
